Organism: Listeria welshimeri serovar 6b str. SLCC5334. Proteins placed by automatic annotation (unreviewed entries).

Sub-pathway: L-valine from pyruvate
Step 1 of 4: acetolactate synthase (EC 2.2.1.6). Genes: ilvB (lwe2003, A0AK89), ilvN (lwe2004, A0AK90)
  2 pyruvate + H(+) = (2S)-2-acetolactate + CO2 [RHEA:25249]
Step 4 of 4: branched-chain-amino-acid transaminase (EC 2.6.1.42). Genes: ilvE (lwe0961, A0AH97)
  L-isoleucine + 2-oxoglutarate = (S)-3-methyl-2-oxopentanoate + L-glutamate [RHEA:24801]
  L-leucine + 2-oxoglutarate = 4-methyl-2-oxopentanoate + L-glutamate [RHEA:18321]
  L-valine + 2-oxoglutarate = 3-methyl-2-oxobutanoate + L-glutamate [RHEA:24813]

Pathway: L-valine biosynthesis (amino-acid biosynthesis) in Listeria welshimeri serovar 6b str. SLCC5334.
